# Photosynthesis > photophosphorylation > linear electron flow > ferredoxin-NADP reductase (FNR) activity > ferredoxin-NADP oxidoreductase

Organism: Oryza brachyantha
Source: MapMan bin assignment (PLAZA 5.0)

Genes assigned to this bin (1):
- LOC102699512 (ferredoxin--NADP reductase, leaf isozyme 1, chloroplastic)

Identifier: 1.1.5.2.1
Parent bin: Photosynthesis > photophosphorylation > linear electron flow > ferredoxin-NADP reductase (FNR) activity
